Organism: Bacteroides intestinalis
Category: Metabolite Pathway / Metabolic
Propagated by homology from SMP0000940

Summary:
The sulfur metabolism pathway starts in three possible ways. The first is the uptake of sulfate through an active transport reaction via a sulfate transport system containing an ATP-binding protein which hydrolyses ATP. Sulfate is converted by the sulfate adenylyltransferase enzymatic complex to adenosine phosphosulfate through the addition of adenine from a molecule of ATP, along with one phosphate group. Adenosine phosphosulfate is further converted to phoaphoadenosine phosphosulfate through an ATP hydrolysis and dehydrogenation reaction by the adenylyl-sulfate kinase. Phoaphoadenosine phosphosulfate is finally dehydrogenated and converted to sulfite by phosphoadenosine phosphosulfate reductase. This reaction requires magnesium, and adenosine 3',5'-diphosphate is the bi-product. A thioredoxin is also oxidized. Sulfite can also be produced from the dehydrogenation of cyanide along with the conversion of thiosulfate to thiocyanate by the thiosulfate sulfurtransferase enzymatic complex. Sulfite next undergoes a series of reactions that lead to the production of pyruvic acid, which is a precursor for pathways such as gluconeogenesis. The first reaction in this series is the conversion of sulfite to hydrogen sulfide through hygrogenation and the deoxygenation of sulfite to form a water molecule. The reaction is catalyzed by the sulfite reductase [NADPH] flavoprotein alpha and beta components. Siroheme, 4Fe-4S, flavin mononucleotide, and FAD function as cofactors or prosthetic groups. Hydrogen sulfide next undergoes dehydrogenation in a reversible reaction to form L-Cysteine and acetic acid, via the cysteine synthase complex and the coenzyme pyridoxal 5'-phosphate. L-Cysteine is dehydrogenated and converted to 2-aminoacrylic acid (a bronsted acid) and hydrogen sulfide(which may be reused) by a larger enzymatic complex composed of cysteine synthase A/B, protein malY, cystathionine-β-lyase, and tryptophanase, along with the coenzyme pyridoxal 5'-phosphate. 2-aminoacrylic acid isomerizes to 2-iminopropanoate, which along with a water molecule and a hydrogen ion is lastly converted to pyruvic acid and ammonium in a spontaneous fashion. The second possible initial starting point for sulfur metabolism is the import of taurine(an alternate sulfur source) into the cytoplasm via the taurine ABC transporter complex. Taurine, oxoglutaric acid, and oxygen are converted to sulfite by the alpha-ketoglutarate-dependent taurine dioxygenase. Carbon dioxide, succinic acid, and aminoacetaldehyde are bi-products of this reaction. Sulfite next enters pyruvic acid synthesis as already described. The third variant of sulfur metabolism starts with the import of an alkyl sulfate, in this case 1-butanesulfonate, into the cytoplasm via an aliphatic sulfonate ABC transporter complex which hydrolyses ATP. 1-butanesulfonate is dehydrogenated and along with oxygen is converted to sulfite and betaine aldehyde by the FMNH2-dependent alkanesulfonate monooxygenase enzyme. Water and flavin mononucleotide(which is used in a subsequent reaction as a prosthetic group) are also produced. Sulfite is next converted to pyruvic acid by the process already described.

Reactions among these elements:
1. 2-Aminoacrylic acid => 2-iminopropanoate
2. 2-iminopropanoate + Water + Hydrogen Ion => Ammonium + Pyruvic acid
3. O-Acetylserine + Hydrogen sulfide => Hydrogen Ion + Acetic acid + L-Cysteine; catalyst: cysteine synthase
4. O-Acetylserine => Hydrogen Ion + Acetic acid + L-Cysteine; catalyst: cysteine synthase
5. Adenosine triphosphate + Adenosine phosphosulfate => Adenosine diphosphate + Phosphoadenosine phosphosulfate; catalyst: Adenylyl-sulfate kinase

Proteins:
Spermidine/putrescine import ATP-binding protein PotA; Sulfate adenylyltransferase subunit 2; Sulfate adenylyltransferase subunit 1; Adenylyl-sulfate kinase; Reductase; Oxidoreductase; Membrane protein; Cysteine synthase; 3'(2'),5'-bisphosphate nucleotidase cysQ; Glutamate synthase; Aspartate aminotransferase; ABC transporter permease; Phosphate transport system permease protein pstA; Pyruvate dehydrogenase

Genes in the diagram:
potA, cysD, HMPREF2531_01969

Compounds and other labels in the diagram:
1-butanesulfonate; 2-Aminoacrylic acid; 2-iminopropanoate; Acetic acid; Acetylhomoserine; Adenosine 3',5'-diphosphate; Adenosine diphosphate; Adenosine phosphosulfate; Adenosine triphosphate; Aminoacetaldehyde; Ammonium; Carbon dioxide; Coenzyme A; Cyanide; Disulfide ; Flavin Mononucleotide; FMNH2; Hydrogen Ion; Hydrogen sulfide; L-Cysteine; Magnesium; NAD; NADP; NADPH; O-Acetylserine; oxidized thioredoxin ; Oxoglutaric acid; Oxygen; Phosphate; Phosphoadenosine phosphosulfate; Protein; Pyridine; Pyridoxal 5'-phosphate; Pyrophosphate; Pyruvic acid; reduced thioredoxin; Succinic acid; Sulfate; Sulfite; Taurine; Thiocyanate; Thiosulfate; Water; Betaine aldehyde

Pathway: Sulfur Metabolism (Butanesulfonate) (SMP0420025)